Terpenoid backbone biosynthesis in Pseudomonas putida PC2
Subsystem of AGORA2 Pseudomonas putida PC2, a genome-scale metabolic model of Pseudomonas putida PC2, version 2.01. It holds 14 reactions and 8 genes.
Reactions are grouped by the subsystem they have in other AGORA2 strains.

reaction | equation | compartment | EC | gene rule | PMID
DXPS: 1-deoxy-D-xylulose 5-phosphate synthase | Glyceraldehyde 3-phosphate + H+ + Pyruvate => CO2 + 1-deoxy-D-xylulose 5-phosphate | cytoplasm | 4.1.3.37 | Pseudomonas_putida_PC2__.RAST.CDS.1009 | -
DXPRIr: 1-deoxy-D-xylulose reductoisomerase, reversible | 1-deoxy-D-xylulose 5-phosphate + H+ + NADPH <=> 2-C-methyl-D-erythritol 4-phosphate + NADP+ | cytoplasm | 1.1.1.267 | Pseudomonas_putida_PC2__.RAST.CDS.4483 | -
MEPCT: 2-C-methyl-D-erythritol 4-phosphate cytidylyltransferase | 2-C-methyl-D-erythritol 4-phosphate + CTP + H+ => 4-(cytidine 5-diphospho)-2-C-methyl-D-erythritol + Diphosphate | cytoplasm | 2.7.7.60 | Pseudomonas_putida_PC2__.RAST.CDS.4467 | -
CDPMEK: 4-(cytidine 5-diphospho)-2-C-methyl-D-erythritol kinase | 4-(cytidine 5-diphospho)-2-C-methyl-D-erythritol + ATP => 2-phospho-4-(cytidine 5-diphospho)-2-C-methyl-D-erythritol + ADP + H+ | cytoplasm | 2.7.1.148 | Pseudomonas_putida_PC2__.RAST.CDS.1300 | -
MECDPS: 2-C-methyl-D-erythritol 2,4-cyclodiphosphate synthase | 2-phospho-4-(cytidine 5-diphospho)-2-C-methyl-D-erythritol => 2-C-methyl-D-erythritol 2,4-cyclodiphosphate + CMP | cytoplasm | 4.6.1.12 | Pseudomonas_putida_PC2__.RAST.CDS.4463 | -
MECDPDH2: 2C-methyl-D-erythritol 2,4 cyclodiphosphate dehydratase | 2-C-methyl-D-erythritol 2,4-cyclodiphosphate + NADH => 1-hydroxy-2-methyl-2-(E)-butenyl 4-diphosphate + H2O + NAD+ | cytoplasm | 1.17.7.1 | Pseudomonas_putida_PC2__.RAST.CDS.4736 | -
DMPPS: 1-hydroxy-2-methyl-2-(E)-butenyl 4-diphosphate reductase (dmpp) | 1-hydroxy-2-methyl-2-(E)-butenyl 4-diphosphate + H+ + NADH => Dimethylallyl diphosphate + H2O + NAD+ | cytoplasm | 1.17.1.2 | Pseudomonas_putida_PC2__.RAST.CDS.1228 | -
DMPPS2r: 4-hydroxy-3-methylbut-2-enyl diphosphate reductase (NADP), reversible | 1-hydroxy-2-methyl-2-(E)-butenyl 4-diphosphate + H+ + NADPH <=> Dimethylallyl diphosphate + H2O + NADP+ | cytoplasm | 1.17.1.2 | Pseudomonas_putida_PC2__.RAST.CDS.1228 | -
IPDPS: 1-hydroxy-2-methyl-2-(E)-butenyl 4-diphosphate reductase (ipdp) | 1-hydroxy-2-methyl-2-(E)-butenyl 4-diphosphate + H+ + NADH => H2O + Isopentenyl diphosphate + NAD+ | cytoplasm | 1.17.1.2 | Pseudomonas_putida_PC2__.RAST.CDS.1228 | -
HETT: all-trans-Heptaprenyltransferase | all-trans-Heptaprenyl diphosphate + Isopentenyl diphosphate => all-trans-Octaprenyl diphosphate + Diphosphate | cytoplasm | 2.5.1.90 | - | -
HEXTT: trans-hexaprenyltranstransferase | all-trans-Hexaprenyl diphosphate + Isopentenyl diphosphate => all-trans-Heptaprenyl diphosphate + Diphosphate | cytoplasm | 2.5.1.30 | - | -
IPFPHS: Hexaprenyl-pyrophosphate-synthase | Farnesyl diphosphate + 3 Isopentenyl diphosphate => all-trans-Hexaprenyl diphosphate + 3 Diphosphate | cytoplasm | 2.5.1.83 | - | -
IPDPS2: isopentenyl-diphosphateNAD(P)+ oxidoreductase | 1-hydroxy-2-methyl-2-(E)-butenyl 4-diphosphate + H+ + NADPH => H2O + Isopentenyl diphosphate + NADP+ | cytoplasm | 1.17.1.2 | Pseudomonas_putida_PC2__.RAST.CDS.1228 | -
SDPNPT: solanesyl-diphosphate:4-hydroxybenzoate nonaprenyltransferase | 4-hydroxybenzoate + all-trans-Nonaprenyl diphosphate; solanesyl diphosphate <=> Nonaprenyl-4-hydroxybenzoate + Diphosphate | cytoplasm | - | Pseudomonas_putida_PC2__.RAST.CDS.350 | -

Genes: Pseudomonas_putida_PC2__.RAST.CDS.1300, Pseudomonas_putida_PC2__.RAST.CDS.1228, Pseudomonas_putida_PC2__.RAST.CDS.4483, Pseudomonas_putida_PC2__.RAST.CDS.1009, Pseudomonas_putida_PC2__.RAST.CDS.4736, Pseudomonas_putida_PC2__.RAST.CDS.4463, Pseudomonas_putida_PC2__.RAST.CDS.4467, Pseudomonas_putida_PC2__.RAST.CDS.350